Protein biosynthesis > aminoacyl-tRNA synthetase activities > phenylalanine-tRNA ligase heterodimer > subunit beta
Vaccinium macrocarpon, MapMan bin assignment (PLAZA 5.0)

Identifier: 17.2.16.2
Parent bin: Protein biosynthesis > aminoacyl-tRNA synthetase activities > phenylalanine-tRNA ligase heterodimer

Genes assigned to this bin (1):
- vmacro21052
